Glycolysis in Hyphobacterium CCMP332

Genome GCF_014323565.1 (Alphaproteobacteria); 9 of 18 orthologous groups present.

- Glk, Glucokinase (COG0837; EC 2.7.1.2): HXX25_RS10190 (WP_187165815.1, 325 aa)
  D-glucose + ATP = D-glucose 6-phosphate + ADP + H(+)
- Pgi, Glucose-6-phosphate isomerase (COG0166; EC 5.3.1.9): HXX25_RS08445 (WP_187165495.1, 534 aa)
  alpha-D-glucose 6-phosphate = beta-D-fructose 6-phosphate
- RbsK, 6-phosphofructokinase, ribokinase family (COG0524; EC 2.7.1.11): HXX25_RS00945 (WP_187166632.1, 289 aa), HXX25_RS11495 (WP_187166048.1, 334 aa)
  beta-D-fructose 6-phosphate + ATP = beta-D-fructose 1,6-bisphosphate + ADP + H(+)
- Fba1, Fructose bisphosphate aldolase, class I (COG3588; EC 4.1.2.13): HXX25_RS09760 (WP_187165736.1, 342 aa)
  beta-D-fructose 1,6-bisphosphate = D-glyceraldehyde 3-phosphate + dihydroxyacetone phosphate
- TpiA, Triosephosphate isomerase (COG0149; EC 5.3.1.1): HXX25_RS04585 (WP_187167331.1, 238 aa)
  D-glyceraldehyde 3-phosphate = dihydroxyacetone phosphate
- GapA, Glyceraldehyde-3-phosphate dehydrogenase (COG0057; EC 1.2.1.12): HXX25_RS09770 (WP_187165738.1, 337 aa)
  D-glyceraldehyde 3-phosphate + phosphate + NAD(+) = (2R)-3-phospho-glyceroyl phosphate + NADH + H(+)
- Pgk, 3-phosphoglycerate kinase (COG0126; EC 2.7.2.3): HXX25_RS09765 (WP_187165737.1, 396 aa)
  (2R)-3-phosphoglycerate + ATP = (2R)-3-phospho-glyceroyl phosphate + ADP
- GpmA, Phosphoglycerate mutase, BPG-dependent (COG0588; EC 5.4.2.11): HXX25_RS00055 (WP_187166393.1, 241 aa)
  (2R)-2-phosphoglycerate = (2R)-3-phosphoglycerate
- Eno, Enolase (COG0148; EC 4.2.1.11): HXX25_RS04615 (WP_187167336.1, 424 aa)
  (2R)-2-phosphoglycerate = phosphoenolpyruvate + H2O
Not found in this genome: Hxk (COG5026), OxdD (COG2140), PfkA (COG0205), Pfk2 (COG4809), Fba (COG0191), FbaB (COG1830), GpmI (COG0696), ApgM (COG3635), PykF (COG0469)
